Organism: Pan troglodytes

Ligands in cell-cell communication lists:
- CCL16: listed by ConnectomeDB2025; inferred from the human pair; PMID 15265943

Receptor: HRH4